Methionine and cysteine metabolism in Acidaminococcus massiliensis Marseille P2828
Subsystem of AGORA2 Acidaminococcus massiliensis Marseille P2828, a genome-scale metabolic model of Acidaminococcus massiliensis Marseille P2828, version 2.01. It holds 18 reactions and 22 genes.

- S-Adenosyl-L-homocysteine + H2O <-> Adenosine + L-homocysteine in the cytosol. Adenosylhomocysteinase (EC 3.3.1.1), no gene assigned. MetaNetX MNXR578.
- O-Acetyl-L-homoserine + Reduced thioredoxin + thiosulfate(2-) <-> Acetate + H+ + L-homocysteine + Sulfite + Oxidized thioredoxin in the cytosol. O-Acetyl-L-homoserine acetate-lyase (EC 2.5.1.49), encoded by BQ2657_RS03265. MetaNetX MNXR93985.
- O-Acetyl-L-serine + Reduced thioredoxin + thiosulfate(2-) <-> Acetate + L-cysteine + H+ + Sulfite + Oxidized thioredoxin in the cytosol. cysteine synthase (Thiosulfate) (EC 2.5.1.47), encoded by cysK. MetaNetX MNXR82091.
- 2-Oxoglutarate + L-cysteine <-> L-glutamate + 3-mercaptopyruvate in the cytosol. Cysteine Transaminase (EC 2.6.1.1, 2.6.1.3), encoded by BQ2657_RS02550 or BQ2657_RS08095 or BQ2657_RS11050 or pdxR or BQ2657_RS07220. KEGG R00896; MetaNetX MNXR96990.
- O-Acetyl-L-homoserine + L-cysteine -> Acetate + L-cystathionine + H+ in the cytosol. O-Acetyl-L-homoserine succinate-lyase (adding cysteine) (EC 2.5.1.48), encoded by BQ2657_RS05025. MetaNetX MNXR79604.
- L-cystathionine + H2O -> L-homocysteine + Ammonium + Pyruvate in the cytosol. cystathionine b-lyase (EC 4.4.1.8), encoded by BQ2657_RS02740 or BQ2657_RS02765 or BQ2657_RS12420. MetaNetX MNXR93712.
- 5-Methyltetrahydrofolate + L-homocysteine <-> H+ + L-methionine + 5,6,7,8-Tetrahydrofolate in the cytosol. 5-MethyltetrahydrofolateL-homocysteine S-methyltransferase (EC 2.1.1.13), encoded by BQ2657_RS01740 or BQ2657_RS01745. MetaNetX MNXR3495.
- ATP + H2O + L-methionine -> S-Adenosyl-L-methionine + phosphate + Diphosphate in the cytosol. Methionine Adenosyltransferase (EC 2.5.1.6), encoded by metK. Rhea 21083; KEGG R00177; MetaNetX MNXR101407.
- L-cysteine + O-Succinyl-L-homoserine -> L-cystathionine + H+ + Succinate in the cytosol. O-succinylhomoserine lyase (L-cysteine) (EC 2.5.1.48), encoded by BQ2657_RS03265 or BQ2657_RS05025.
- O-Acetyl-L-homoserine + Hydrogen sulfide -> Acetate + H+ + L-homocysteine in the cytosol. O-acetylhomoserine (thiol)-lyase (EC 2.5.1.49), encoded by BQ2657_RS03265. MetaNetX MNXR30666.
- L-homoserine + Succinyl-CoA -> CoA + O-Succinyl-L-homoserine in the cytosol. homoserine O-succinyltransferase (EC 2.3.1.46), encoded by BQ2657_RS05235. MetaNetX MNXR3051.
- Hydrogen sulfide + O-Succinyl-L-homoserine -> H+ + L-homocysteine + Succinate in the cytosol. O-succinylhomoserine lyase (H2S), irreversible (EC 4.2.99.9), encoded by BQ2657_RS03265 or BQ2657_RS05025. MetaNetX MNXR32404.
- H2O + O-Succinyl-L-homoserine -> 2-Oxobutanoate + H+ + Ammonium + Succinate in the cytosol. O-succinylhomoserine lyase (elimination), encoded by BQ2657_RS05025.
- Phosphoadenosine phosphosulfate + Reduced thioredoxin -> 2 H+ + adenosine 3,5-bismonophosphate(4-) + Sulfite + Oxidized thioredoxin in the cytosol. RE3009C, encoded by BQ2657_RS10870 or trxA. MetaNetX MNXR83571.
- S-Ribosyl-L-homocysteine -> 4,5-dihydroxy-2,3-pentanedione + L-homocysteine in the cytosol. S-ribosylhomocysteine cleavage enzyme (EC 4.4.1.21), encoded by BQ2657_RS02155. MetaNetX MNXR4623.
- Acetyl-CoA + L-serine -> O-Acetyl-L-serine + CoA in the cytosol. Serine acetyltransferase (EC 2.3.1.30), encoded by cysE. MetaNetX MNXR4808.
- O-Acetyl-L-serine + Hydrogen sulfide -> Acetate + L-cysteine + H+ in the cytosol. cysteine synthase (EC 2.5.1.47), encoded by cysK. MetaNetX MNXR30965.
- L-serine -> Ammonium + Pyruvate in the cytosol. L-Serine Ammonia-Lyase Ec:4.3.1.17, encoded by (sdaAA and sdaAB) or ilvA. MetaNetX MNXR84190.